MapMan bin: Phytohormone action > signalling peptides > NCRP (non-cysteine-rich-peptide) category > GLV/RGF/CLEL-peptide activity > RGF-precursor polypeptide
Species: Durio zibethinus
Database: MapMan bin assignment (PLAZA 5.0)
Identifier: 11.10.1.8.1
Parent bin: Phytohormone action > signalling peptides > NCRP (non-cysteine-rich-peptide) category > GLV/RGF/CLEL-peptide activity

Genes assigned to this bin (7):
- Duzib205G1076
- Duzib187G1656
- Duzib251G0541
- Duzib147G0345
- Duzib068G0669
- Duzib248G0997
- Duzib248G0551
